Phenylalanine metabolism - Neisseria meningitidis M01-240355 (serogroup B)
KEGG pathway nms00360
Organism: Neisseria meningitidis M01-240355 (serogroup B) (Prokaryotes > Bacteria > Betaproteobacteria > Neisseria)
Derived from the reference map by orthology, which does not show that the pathway is active here.
Class: Metabolism > Amino acid metabolism

Reactions
  Phenylpyruvate <=> L-Phenylalanine. L-Phenylalanine + 2-Oxoglutarate <=> Phenylpyruvate + L-Glutamate (R00694, EC 2.6.1.1, 2.6.1.57, 2.6.1.9). Catalysed by aspartate aminotransferase: NMBM01240355_0538; histidinol-phosphate aminotransferase: hisC (NMBM01240355_1508); aromatic-amino-acid transaminase: NMBM01240355_1605.
  D-Phenylalanine => Phenylpyruvate. D-Phenylalanine + H2O + Quinone <=> Phenylpyruvate + Ammonia + Hydroquinone (R01374, EC 1.4.5.1). Catalysed by D-amino-acid dehydrogenase: NMBM01240355_0178.
